One subsystem of phaeogem Aureococcus anophagefferens, a genome-scale metabolic model of Aureococcus anophagefferens: 4 reactions and 37 genes.

reaction | equation | compartment | EC | gene rule | PMID
(R)-3-Hydroxybutanoate:NAD+ oxidoreductase | NAD+ + (R)-3-hydroxybutanoate <=> acetoacetate + NADH + H+ | cytosol | - | (EGB11803 and EGB12234) or (EGB12063) or (EGB10765) | -
Acetyl-CoA:acetyl-CoA C-acetyltransferase | 2 acetyl-CoA <=> acetoacetyl-CoA + CoA | cytosol | - | (EGB08693) or (EGB12550) or (EGB10089) or (EGB08252) or (EGB06160) or (EGB09779) | -
(S)-3-Hydroxy-3-methylglutaryl-CoA acetoacetyl-CoA-lyase | acetoacetyl-CoA + H2O + acetyl-CoA <=> H+ + CoA + (S)-3-hydroxy-3-methylglutaryl-CoA | cytosol | - | (EGB12974 and EGB07664 and EGB02403 and EGB07659 and EGB09062) or (EGB09062) or (EGB12974) or (EGB04287) or (EGB03075) or (EGB03821) or (EGB03701) or (EGB03439) or (EGB04073) or (EGB04293) or (EGB04068) or (EGB03803) or (EGB03461) or (EGB10597) or (EGB04092) or (EGB02698) or (EGB02378) or (EGB04292) or (EGB04283) or (EGB04077) or (EGB04052) or (EGB04289) or (EGB04069) or (EGB08252) | -
(S)-3-Hydroxy-3-methylglutaryl-CoA acetoacetate-lyase | (S)-3-hydroxy-3-methylglutaryl-CoA => acetoacetate + acetyl-CoA | cytosol | - | (EGB04030) or (EGB10067) | -

Subsystem: ketogenesis